EMBL GEMs Pedobacter insulae DSM 18684: Lysine biosynthesis
Organism: Pedobacter insulae DSM 18684
4 reactions and 3 genes.
The model file names no subsystems; reactions are grouped by the subsystem or pathway that their identifiers have in BiGG, VMH, KEGG or MetaCyc, so a group may be only a fragment of its pathway.

1. Dihydrodipicolinate reductase (NADH) reversible (DHDPRx_r), EC 1.3.1.26
   2,3-Dihydrodipicolinate + H+ + NADH ⇌ NAD+ + 2,3,4,5-Tetrahydrodipicolinate  (cytosol)
   Genes: WP_090996630.1

2. L-2,3,4,5-tetrahydrodipicolinate N2-acetyltransferase (THPAT), EC 2.3.1.89
   Acetyl-CoA + H2O + 2,3,4,5-Tetrahydrodipicolinate → CoA + N-Acetyl-L-2-amino-6-oxopimelate  (cytosol)
   Genes: WP_090991811.1

3. E N-acetyl-L,L-diaminopimelate aminotransferase (ADAPAT), EC 2.6.1.-
   L-Glutamate + N-Acetyl-L-2-amino-6-oxopimelate ⇌ 2-Oxoglutarate + N6-Acetyl-LL-2,6-diaminoheptanedioate  (cytosol)
   Genes: WP_090994119.1

4. N-acetyl-L,L-diaminopimelate deacetylase (DAPDA), EC 3.5.1.47
   H2O + N6-Acetyl-LL-2,6-diaminoheptanedioate ⇌ LL-2,6-Diaminoheptanedioate + Acetate  (cytosol)